Cholesterol metabolism in Paenibacillus daejeonensis DSM 15491
Subsystem of AGORA2 Paenibacillus daejeonensis DSM 15491, a genome-scale metabolic model of Paenibacillus daejeonensis DSM 15491, version 2.01. It holds 4 reactions and 8 genes.
Reactions are grouped by the subsystem they have in other AGORA2 strains.

1. Dimethylallyltranstransferase, EC 2.5.1.1
   Dimethylallyl diphosphate + Isopentenyl diphosphate => Geranyl diphosphate + Diphosphate  (cytoplasm)
   Genes: unknown gene and (g.29647.CDS.4202 or g.29647.CDS.881) and unknown genes

2. Geranyltranstransferase, EC 2.5.1.10
   Geranyl diphosphate + Isopentenyl diphosphate => Farnesyl diphosphate + Diphosphate  (cytoplasm)
   Genes: unknown gene and (g.29647.CDS.4202 or g.29647.CDS.881) and unknown genes

3. Farnesyltranstransferase, EC 2.5.1.29
   Farnesyl diphosphate + Isopentenyl diphosphate => 2-trans,6-trans,10-trans-geranylgeranyl diphosphate(3-) + Diphosphate  (cytoplasm)
   Genes: g.29647.CDS.4169 or g.29647.CDS.5715 or g.29647.CDS.5336 or g.29647.CDS.4019 or g.29647.CDS.6016

4. (S)-2,3-epoxysqualene synthase, EC 5.4.99.7
   lanosterol => (S)-2,3-epoxysqualene  (cytoplasm)
   Genes: g.29647.CDS.1824